Organism: Clostridium bovifaecis. Proteins placed by automatic annotation (unreviewed entries).

Sub-pathway: (S)-lactate from pyruvate
Step 1 of 1: L-lactate dehydrogenase (EC 1.1.1.27). Genes: ldh (GOM49_01705, A0A6I6EK42)
  (S)-lactate + NAD(+) = pyruvate + NADH + H(+) [RHEA:23444]

Pathway: pyruvate fermentation to lactate (fermentation) in Clostridium bovifaecis.
